Photosynthesis > photophosphorylation > photosystem II > assembly > assembly factor (Psb32)
Chlamydomonas reinhardtii, MapMan bin assignment (PLAZA 5.0)

Identifier: 1.1.1.3.12
Parent bin: Photosynthesis > photophosphorylation > photosystem II > assembly

Genes assigned to this bin (1):
- CHLRE_03g182150v5 (uncharacterized protein)
